Protein homeostasis > ubiquitin-proteasome system > 26S proteasome > 20S core particle > beta-type components > component beta type-4
Oropetium thomaeum, MapMan bin assignment (PLAZA 5.0)

Identifier: 19.2.5.1.2.4
Parent bin: Protein homeostasis > ubiquitin-proteasome system > 26S proteasome > 20S core particle > beta-type components

Genes assigned to this bin (1):
- Ot_Chr4_g08122
